N(7)-methylguanine-tRNA biosynthesis in Elstera litoralis

Class: tRNA modification. Proteins placed by automatic annotation (unreviewed entries).

Member: tRNA (guanine(46)-N(7))-methyltransferase (EC 2.1.1.33). Genes: trmB (VZ95_03865, A0A0F3IV81)
  guanosine(46) in tRNA + S-adenosyl-L-methionine = N(7)-methylguanosine(46) in tRNA + S-adenosyl-L-homocysteine [RHEA:42708]
